Organism: Beta vulgaris
Source: MapMan bin assignment (PLAZA 5.0)

4-hydroxyphenylpyruvate dioxygenase (2):
EL10Ac9g22831, EL10Ac9g22832

Homogentisate phytyltransferase (2):
EL10Ac2g04143, EL10Ac8g18305

MPBQ-methyltransferase (1):
EL10Ac5g10484

Cyclase (1):
EL10Ac2g04046

Methyltransferase (1):
EL10Ac3g05040

Phytol kinase (2):
EL10Ac9g22394, EL10Ac8g19646

Phytyl-phosphate kinase (1):
EL10Ac4g08415

MapMan bin: Redox homeostasis > tocopherol biosynthesis
Identifier: 10.6
Parent bin: Redox homeostasis
Child terms with annotated genes: Redox homeostasis > tocopherol biosynthesis > 4-hydroxyphenylpyruvate dioxygenase (HPPD) (2); Redox homeostasis > tocopherol biosynthesis > homogentisate phytyltransferase (VTE2/HPT) (2); Redox homeostasis > tocopherol biosynthesis > MPBQ-methyltransferase (VTE3) (1); Redox homeostasis > tocopherol biosynthesis > tocopherol cyclase (VTE1/TC) (1); Redox homeostasis > tocopherol biosynthesis > gamma-tocopherol methyltransferase (VTE4/TMT) (1); Redox homeostasis > tocopherol biosynthesis > phytol kinase (VTE5) (2); Redox homeostasis > tocopherol biosynthesis > phytyl-phosphate kinase (VTE6) (1)
